L-arginine biosynthesis in Candidatus Sulfobium mesophilum

Class: Amino-acid biosynthesis. Proteins placed by automatic annotation (unreviewed entries).

Sub-pathway: L-arginine from L-ornithine and carbamoyl phosphate
Step 2 of 3: argininosuccinate synthase (EC 6.3.4.5). Genes: argG (NBG4_30012, A0A2U3QGU7)
  L-citrulline + L-aspartate + ATP = 2-(N(omega)-L-arginino)succinate + AMP + diphosphate + H(+) [RHEA:10932]
Step 3 of 3: argininosuccinate lyase (EC 4.3.2.1). Genes: argH (NBG4_190036, A0A2U3QFK4)
  2-(N(omega)-L-arginino)succinate = fumarate + L-arginine [RHEA:24020]

Sub-pathway: N(2)-acetyl-L-ornithine from L-glutamate
Step 1 of 4: amino-acid N-acetyltransferase (EC 2.3.1.1); glutamate N-acetyltransferase (EC 2.3.1.35). Genes: argJ (NBG4_20014, A0A2U3QFL4)
  L-glutamate + acetyl-CoA = N-acetyl-L-glutamate + CoA + H(+) [RHEA:24292]
  N(2)-acetyl-L-ornithine + L-glutamate = N-acetyl-L-glutamate + L-ornithine [RHEA:15349]
Step 2 of 4: acetylglutamate kinase (EC 2.7.2.8). Genes: argB (NBG4_580008, A0A2U3QJF6)
  N-acetyl-L-glutamate + ATP = N-acetyl-L-glutamyl 5-phosphate + ADP [RHEA:14629]
Step 3 of 4: N-acetyl-gamma-glutamyl-phosphate reductase (EC 1.2.1.38). Genes: argC (NBG4_20015, A0A2U3QFU2)
  N-acetyl-L-glutamate 5-semialdehyde + phosphate + NADP(+) = N-acetyl-L-glutamyl 5-phosphate + NADPH + H(+) [RHEA:21588]
Step 4 of 4: acetylornithine transaminase (EC 2.6.1.11). Genes: argD (NBG4_230005, A0A2U3QG71)
  N(2)-acetyl-L-ornithine + 2-oxoglutarate = N-acetyl-L-glutamate 5-semialdehyde + L-glutamate [RHEA:18049]
